One subsystem of EMBL GEMs Shewanella denitrificans OS217, a genome-scale metabolic model of Shewanella denitrificans OS217: 4 reactions and 1 gene.
The model file names no subsystems; reactions are grouped by the subsystem or pathway that their identifiers have in BiGG, VMH, KEGG or MetaCyc, so a group may be only a fragment of its pathway.

1. 3 4 dihydroxyphenylacetate 2 3 dioxygenase, EC 1.13.11.15
   O2 + 3-4-Dihydroxyphenylacetate → H+ + 2-Hydroxy-5-carboxymethylmuconate-Semialdehyde  (cytosol)

2. 4 carboxy 2 hydroxymuconate 6 semialdehyde dehydrogenase, EC 1.2.1.60
   H2O + Nicotinamide adenine dinucleotide + 2-Hydroxy-5-carboxymethylmuconate-Semialdehyde → 2 H+ + Nicotinamide adenine dinucleotide - reduced + 5-Carboxymethyl-2-hydroxymuconate  (cytosol)

3. 5 carboxymethyl 2 hydroxymuconate delta isomerase, EC 5.3.3.10
   5-Carboxymethyl-2-hydroxymuconate → 5-Carboxy-2-oxohept-3-enedioate  (cytosol)

4. 5 carboxy 2 oxohept 3 enedioate decarboxylation
   H+ + 5-Carboxy-2-oxohept-3-enedioate → CO2 + 2-Hydroxyhepta-2-4-dienedioate  (cytosol)
   Genes: WP_011497067.1

Subsystem: 4 hydroxyphenylacetate catabolism